# Protein translocation > peroxisome > importomer translocation system > receptor export system

Organism: Chenopodium quinoa
Source: MapMan bin assignment (PLAZA 5.0)

Protein translocation > peroxisome > importomer translocation system > receptor export system > Pex1-Pex6 subcomplex (4):
- LOC110706935 (peroxisome biogenesis protein 6-like)
- LOC110693640 (peroxisome biogenesis protein 6-like)
- AUR62032439
- AUR62024782

Protein translocation > peroxisome > importomer translocation system > receptor export system > PEX1-PEX6 membrane anchor component PEX26 (2):
- LOC110718197 (protein APEM9-like)
- LOC110689296 (protein APEM9-like)

Identifier: 23.4.1.5
Parent bin: Protein translocation > peroxisome > importomer translocation system
Child terms with annotated genes: Protein translocation > peroxisome > importomer translocation system > receptor export system > Pex1-Pex6 subcomplex (4); Protein translocation > peroxisome > importomer translocation system > receptor export system > PEX1-PEX6 membrane anchor component PEX26 (2)
